AGORA2 Bacillus megaterium NCT 2: Ubiquinone and other terpenoid-quinone biosynthesis
Organism: Bacillus megaterium NCT 2
20 reactions and 14 genes.

- 2-Demethylmenaquinol 8 + S-Adenosyl-L-methionine => S-Adenosyl-L-homocysteine + H+ + Menaquinol 8 in the cytosol. S-adenosylmethione:2-demthylmenaquinole methyltransferase (menaquinone 8) (EC 2.1.1.163), no gene assigned.
- 2-Demethylmenaquinone 8 + S-Adenosyl-L-methionine <=> S-Adenosyl-L-homocysteine + H+ + Menaquinone 8 in the cytosol. S-adenosylmethione:2-demthylmenaquinone methyltransferase (menaquinone 8), encoded by 1138452.3.2932.peg or 1138452.3.3868.peg or 1138452.3.5052.peg.
- S-Adenosyl-L-methionine + Demethylphylloquinone <=> S-Adenosyl-L-homocysteine + H+ + phylloquinone in the cytosol. 2-heptaprenyl-1,4-naphthoquinone methyltransferase (EC 2.1.1.163) (EC 2.1.1.-), encoded by OEA_RS08630.
- chorismate => 4-hydroxybenzoate + Pyruvate in the cytosol. Chorismate pyruvate lyase (EC 4.1.3.40), no gene assigned.
- 4-hydroxybenzoate + all-trans-Octaprenyl diphosphate => 3-Octaprenyl-4-hydroxybenzoate + Diphosphate in the cytosol. Hydroxybenzoate octaprenyltransferase (EC 2.5.1.39), no gene assigned.
- 3-Octaprenyl-4-hydroxybenzoate + H+ => 2-Octaprenylphenol + CO2 in the cytosol. Octaprenyl-hydroxybenzoate decarboxylase (EC 4.1.1.-), encoded by OEA_RS14570.
- 2-Octaprenylphenol + 2 ATP + 3 H2O + NAD+ => 2-Octaprenyl-6-hydroxyphenol + 2 ADP + 3 H+ + NADH + 2 phosphate in the cytosol. 2-Octaprenylphenol hydroxylase (anaerobic), no gene assigned.
- 2-Octaprenyl-6-hydroxyphenol + S-Adenosyl-L-methionine => 2-Octaprenyl-6-methoxyphenol + S-Adenosyl-L-homocysteine + H+ in the cytosol. 2-octaprenyl-6-hydroxyphenol methylase (EC 2.1.1.222, 2.1.1.64), no gene assigned.
- 2-Octaprenyl-6-methoxyphenol + 2 ATP + 3 H2O + NAD+ => 2-Octaprenyl-6-methoxy-1,4-benzoquinol + 2 ADP + 3 H+ + NADH + 2 phosphate in the cytosol. 2-octaprenyl-6-methoxyphenol hydroxylase (anaerobic) (EC 1.14.13.-), no gene assigned.
- 2-Octaprenyl-6-methoxy-1,4-benzoquinol + S-Adenosyl-L-methionine => 2-Octaprenyl-3-methyl-6-methoxy- 1,4-benzoquinol + S-Adenosyl-L-homocysteine + H+ in the cytosol. 2-Octaprenyl-6-methoxy-benzoquinol methylase (EC 2.1.1.201), no gene assigned.
- 2-Octaprenyl-3-methyl-6-methoxy- 1,4-benzoquinol + 2 ATP + 3 H2O + NAD+ => 2-Octaprenyl-3-methyl-5-hydroxy-6-methoxy-1,4-benzoquinol + 2 ADP + 3 H+ + NADH + 2 phosphate in the cytosol. 2-Octaprenyl-3-methyl-6-methoxy-1,4-benzoquinol hydroxylase (anaerobic) (EC 1.14.13.-), no gene assigned.
- 2-Octaprenyl-3-methyl-5-hydroxy-6-methoxy-1,4-benzoquinol + S-Adenosyl-L-methionine => S-Adenosyl-L-homocysteine + H+ + Ubiquinol-8 in the cytosol. 3-Dimethylubiquinonol 3-methyltransferase (EC 2.1.1.64), no gene assigned.
- chorismate <=> Isochorismate in the cytosol. isochorismate synthase (EC 5.4.99.6), encoded by 1138452.3.4433.peg.
- 2-Oxoglutarate + H+ + Isochorismate => 2-Succinyl-5-enolpyruvyl-6-hydroxy-3-cyclohexene-1-carboxylate + CO2 in the cytosol. 2-succinyl-5-enolpyruvyl-6-hydroxy-3-cyclohexene-1-carboxylic-acid synthase (EC 2.2.1.9), encoded by 1138452.3.4432.peg.
- 2-Succinyl-5-enolpyruvyl-6-hydroxy-3-cyclohexene-1-carboxylate => 2-Succinyl-6-hydroxy-2,4-cyclohexadiene-1-carboxylate + Pyruvate in the cytosol. 2-succinyl-6-hydroxy-2,4-cyclohexadiene-1-carboxylate synthase (EC 4.2.99.20), encoded by 1138452.3.4431.peg.
- 2-Succinyl-6-hydroxy-2,4-cyclohexadiene-1-carboxylate => H2O + o-Succinylbenzoate in the cytosol. O-succinylbenzoate-CoA synthase (EC 4.2.1.-), encoded by 1138452.3.4428.peg or 1138452.3.5267.peg.
- ATP + CoA + o-Succinylbenzoate => AMP + Diphosphate + O-Succinylbenzoyl-CoA in the cytosol. o-succinylbenzoate-CoA ligase (EC 6.2.1.26), encoded by 1138452.3.4429.peg.
- H+ + O-Succinylbenzoyl-CoA => 1,4-Dihydroxy-2-naphthoyl-CoA + H2O in the cytosol. 1,4-dihydroxy-2-naphthoyl-CoA synthase, encoded by OEA_RS03435.
- 1,4-Dihydroxy-2-naphthoyl-CoA + H2O => CoA + 1,4-Dihydroxy-2-naphthoate + H+ in the cytosol. 1,4-dihydroxy-2-naphthoyl-CoA hydrolase, encoded by 1138452.3.4476.peg.
- O-Succinylbenzoyl-CoA => CoA + 1,4-Dihydroxy-2-naphthoate in the cytosol. naphthoate synthase (EC 4.1.3.36), encoded by 1138452.3.4430.peg.

Genes: 1138452.3.2932.peg, 1138452.3.3868.peg, 1138452.3.5052.peg, OEA_RS03435, 1138452.3.4433.peg, 1138452.3.4476.peg, 1138452.3.4430.peg, OEA_RS14570, OEA_RS08630, 1138452.3.4432.peg, 1138452.3.4431.peg, 1138452.3.4429.peg, 1138452.3.4428.peg, 1138452.3.5267.peg